L-methionine biosynthesis via salvage pathway in Clostridium collagenovorans DSM 3089

Class: Amino-acid biosynthesis. Proteins placed by automatic annotation (unreviewed entries).

Other members. Genes: SAMN02745196_00398 (A0A1M5T1P8)
